Cobalamine/B12 biosynthesis in Nordella HKS 07

Genome GCF_011046735.1 (Alphaproteobacteria); 20 of 24 orthologous groups present.

- CysG, Uroporphyrinogen-III C-methyltransferase (COG0007; EC 2.1.1.107): G5V57_RS28960 (WP_165171874.1, 471 aa), G5V57_RS29970 (WP_206530117.1, 284 aa)
  uroporphyrinogen III + 2 S-adenosyl-L-methionine = precorrin-2 + 2 S-adenosyl-L-homocysteine + H(+)
- CobF, Precorrin-2 methylase (COG2243; EC 2.1.1.130): G5V57_RS19705 (WP_165169262.1, 252 aa), G5V57_RS28110 (WP_206530112.1, 233 aa)
  precorrin-2 + S-adenosyl-L-methionine = precorrin-3A + S-adenosyl-L-homocysteine + H(+)
- CobJ, Precorrin-3B methylase (COG1010; EC 2.1.1.131): G5V57_RS28105 (WP_165171579.1, 589 aa)
  precorrin-3B + S-adenosyl-L-methionine = precorrin-4 + S-adenosyl-L-homocysteine + 3 H(+)
- CobM, Precorrin-4 methylase (COG2875; EC 2.1.1.133;EC 2.1.1.271): G5V57_RS28100 (WP_165171577.1, 257 aa)
  precorrin-4 + S-adenosyl-L-methionine = precorrin-5 + S-adenosyl-L-homocysteine; Co-precorrin-4 + S-adenosyl-L-methionine = Co-precorrin-5A + S-adenosyl-L-homocysteine + H(+)
- CobK, Precorrin-6x reductase (COG2099; EC 1.3.1.54): G5V57_RS29965 (WP_206530116.1, 249 aa)
  precorrin-6B + NADP(+) = precorrin-6A + NADPH + 2 H(+)
- CobL, Precorrin-6B methylase 1 (COG2241; EC 2.1.1.132): G5V57_RS28115 (WP_165171583.1, 401 aa)
  precorrin-6B + 2 S-adenosyl-L-methionine = precorrin-8X + 2 S-adenosyl-L-homocysteine + CO2 + 3 H(+)
- CobL, Precorrin-6B methylase 2 (COG2242; EC 2.1.1.132): G5V57_RS28115 (WP_165171583.1, 401 aa)
  precorrin-6B + 2 S-adenosyl-L-methionine = precorrin-8X + 2 S-adenosyl-L-homocysteine + CO2 + 3 H(+)
- CobH, Precorrin-8X methylmutase CbiC/CobH (COG2082; EC 5.4.99.61): G5V57_RS28120 (WP_165171585.1, 209 aa)
  precorrin-8X + 3 H(+) = hydrogenobyrinate
- CobB, Cobyrinic acid a,c-diamide synthase (COG1797; EC 6.3.5.9;EC6.3.5.11): G5V57_RS29975 (WP_206530118.1, 427 aa)
  hydrogenobyrinate + 2 L-glutamine + 2 ATP + 2 H2O = hydrogenobyrinate a,c-diamide + 2 L-glutamate + 2 ADP + 2 phosphate + 2 H(+); cob(II)yrinate + 2 L-glutamine + 2 ATP + 2 H2O = cob(II)yrinate a,c diamide + 2 L-glutamate + 2 ADP + 2 phosphate + 2 H(+)
- CobN, Cobalamin biosynthesis protein CobN, Mg-chelatase (COG1429; EC 6.6.1.2): G5V57_RS28140 (WP_165171593.1, 1228 aa)
  hydrogenobyrinate a,c-diamide + Co(2+) + ATP + H2O = cob(II)yrinate a,c diamide + ADP + phosphate + 5 H(+)
- CobT2, Cobalamin biosynthesis cobaltochelatase CobT subunit (COG4547; EC 6.6.1.2): G5V57_RS05030 (WP_165166477.1, 630 aa)
  hydrogenobyrinate a,c-diamide + Co(2+) + ATP + H2O = cob(II)yrinate a,c diamide + ADP + phosphate + 5 H(+)
- BtuR, ATP:corrinoid adenosyltransferase (COG2109; EC 2.5.1.17): G5V57_RS28135 (WP_165171591.1, 201 aa)
  (1) 2 cob(II)alamin + reduced [electron-transfer flavoprotein] + 2 ATP = 2 adenosylcob(III)alamin + 2 triphosphate + oxidized [electron-transfer flavoprotein] + 3 H(+). (2) 2 cob(II)yrinate a,c diamide + reduced [electron-transfer flavoprotein] + 2 ATP = 2 adenosylcob(III)yrinate a,c-diamide + 2 triphosphate + oxidized [electron-transfer flavoprotein] + 3 H(+)
- PduO, Cob(II)alamin adenosyltransferase (COG2096; EC 2.5.1.17): G5V57_RS10610 (WP_165167467.1, 194 aa)
  (1) 2 cob(II)alamin + reduced [electron-transfer flavoprotein] + 2 ATP = 2 adenosylcob(III)alamin + 2 triphosphate + oxidized [electron-transfer flavoprotein] + 3 H(+). (2) 2 cob(II)yrinate a,c diamide + reduced [electron-transfer flavoprotein] + 2 ATP = 2 adenosylcob(III)yrinate a,c-diamide + 2 triphosphate + oxidized [electron-transfer flavoprotein] + 3 H(+)
- CobQ, Cobyric acid synthase (COG1492; EC 6.3.5.10): G5V57_RS29980 (WP_165174328.1, 483 aa)
  adenosylcob(III)yrinate a,c-diamide + 4 L-glutamine + 4 ATP + 4 H2O = adenosylcob(III)yrate + 4 L-glutamate + 4 ADP + 4 phosphate + 4 H(+)
- CbiB, Cobalamin biosynthesis protein CobD/CbiB (COG1270; EC 6.3.1.10): G5V57_RS29985 (WP_165172257.1, 315 aa)
  (1) (R)-1-aminopropan-2-yl phosphate + adenosylcob(III)yrate + ATP = adenosylcob(III)inamide phosphate + ADP + phosphate + H(+). (2) (R)-1-aminopropan-2-ol + adenosylcob(III)yrate + ATP = adenosylcob(III)inamide + ADP + phosphate + H(+)
- CobU, Adenosyl cobinamide kinase/adenosyl cobinamide phosphate guanylyltransferase (COG2087; EC 2.7.7.62;EC 2.7.1.156): G5V57_RS29990 (WP_165172259.1, 189 aa)
  adenosylcob(III)inamide phosphate + GTP + H(+) = adenosylcob(III)inamide-GDP + diphosphate; (1) adenosylcob(III)inamide + GTP = adenosylcob(III)inamide phosphate + GDP + H(+). (2) adenosylcob(III)inamide + ATP = adenosylcob(III)inamide phosphate + ADP + H(+)
- CobS, Cobalamin synthase CobS (adenosylcobinamide-GDP ribazoletransferase) (COG0368; EC 2.7.8.26): G5V57_RS21250 (WP_165169548.1, 265 aa)
  (1) alpha-ribazole + adenosylcob(III)inamide-GDP = adenosylcob(III)alamin + GMP + H(+). (2) alpha-ribazole 5'-phosphate + adenosylcob(III)inamide-GDP = adenosylcob(III)alamin 5'-phosphate + GMP + H(+)
- SirB, Sirohydrochlorin ferrochelatase (COG2138; EC 4.99.1.3): G5V57_RS28125 (WP_165171587.1, 353 aa)
  (1) Co-sirohydrochlorin + 2 H(+) = sirohydrochlorin + Co(2+). (2) Co-precorrin-2 + 3 H(+) = precorrin-2 + Co(2+)
- CbiG, Cobalt-precorrin 5A hydrolase (COG2073; EC 3.7.1.12): G5V57_RS28105 (WP_165171579.1, 589 aa)
  Co-precorrin-5A + H2O = Co-precorrin-5B + acetaldehyde + H(+)
- CobT, NaMN:DMB phosphoribosyltransferase (COG2038; EC 2.4.2.21): G5V57_RS21255 (WP_165169549.1, 341 aa)
  5,6-dimethylbenzimidazole + nicotinate beta-D-ribonucleotide = alpha-ribazole 5'-phosphate + nicotinate + H(+)
Not found in this genome: CobY (COG2266), CbiK (COG4822), CbiD (COG1903), CbiZ (COG1865)
